# Glycosphingolipid biosynthesis - ganglio series - Zeus faber (John dory)
KEGG pathway zfa00604
Organism: Zeus faber (John dory) (Eukaryotes > Animals > Fishes > Zeiformes)
Genes are placed on KEGG's reference pathway by orthology. The organism may not use every step.
Only part of this genome's gene assignments is listed here.
Class: Metabolism > Glycan biosynthesis and metabolism

Reactions:
- Lactosylceramide => GA2. UDP-N-acetyl-D-galactosamine + Lactosylceramide <=> UDP + GA2 (R05938, EC 2.4.1.92). Catalysed by (N-Acetylneuraminyl)-galactosylglucosylceramide N-acetylgalactosaminyltransferase: b4galnt1b (307230989).
- GA2 => Asialo-GM1. UDP-D-galactose + GA2 <=> UDP + Asialo-GM1 (R05956, EC 2.4.1.62). Catalysed by ganglioside galactosyltransferase: b3galt4 (307241100).
- GM3 => GM2. UDP-N-acetyl-D-galactosamine + GM3 <=> UDP + GM2 (R05939, EC 2.4.1.92). Catalysed by (N-Acetylneuraminyl)-galactosylglucosylceramide N-acetylgalactosaminyltransferase: b4galnt1b.
- GM2 => GM1. UDP-D-galactose + GM2 <=> UDP + GM1 (R05941, EC 2.4.1.62). Catalysed by ganglioside galactosyltransferase: b3galt4.
- GD3 => GD2. UDP-N-acetyl-D-galactosamine + GD3 <=> UDP + GD2 (R05946, EC 2.4.1.92). Catalysed by (N-Acetylneuraminyl)-galactosylglucosylceramide N-acetylgalactosaminyltransferase: b4galnt1b.
- GD2 => GD1b. UDP-D-galactose + GD2 <=> UDP + GD1b (R05948, EC 2.4.1.62). Catalysed by ganglioside galactosyltransferase: b3galt4.
- GT3 => GT2. UDP-N-acetyl-D-galactosamine + GT3 <=> UDP + GT2 (R05952, EC 2.4.1.92). Catalysed by (N-Acetylneuraminyl)-galactosylglucosylceramide N-acetylgalactosaminyltransferase: b4galnt1b.
- GT2 => GT1c. UDP-D-galactose + GT2 <=> UDP + GT1c (R05953, EC 2.4.1.62). Catalysed by ganglioside galactosyltransferase: b3galt4.
